Organism: Zea mays CML322
Source: MaizeGDB_E2P2_CML322 E2P2 pathway table (computationally predicted pathway/genome database)

Reactions in order:
1. 2 ATP + hydrogen carbonate + ammonium => 2 ADP + phosphate + carbamoyl phosphate + 2 H+ (EC 6.3.4.16)
   no enzyme is linked to this step in the database
2. L-ornithine + carbamoyl phosphate <=> H+ + L-citrulline + phosphate (EC 2.1.3.3)
   enzyme: ornithine carbamoyltransferase, encoded by Zm00025ab129760, Zm00025ab195470, Zm00025ab224900, Zm00025ab262490, Zm00025ab373780, Zm00025ab436040
   follows step 5
3. L-aspartate + L-citrulline + ATP => H+ + L-arginino-succinate + diphosphate + AMP (EC 6.3.4.5)
   enzyme: argininosuccinate synthase, encoded by Zm00025ab427750
4. L-arginino-succinate => L-arginine + fumarate (EC 4.3.2.1)
   enzyme: argininosuccinate lyase, encoded by Zm00025ab411600
5. H2O + L-arginine => urea + L-ornithine (EC 3.5.3.1)
   enzyme: arginase, encoded by Zm00025ab435590

Genes (9): Zm00025ab129760, Zm00025ab195470, Zm00025ab224900, Zm00025ab262490, Zm00025ab373780, Zm00025ab436040, Zm00025ab427750, Zm00025ab411600, Zm00025ab435590

This is the pathway urea cycle

Identifier: PWY-4984
Synonyms: Krebs ornithine cycle; Krebs-Henseleit cycle
Pathway class: Nitrogen Compound Metabolism
Evidence in the reference record: computational

Summary (from the reference record of this pathway):
General background: L-arginine is an essential protein amino acid which is involved in a variety of vital cellular and developmental functions and is metabolized in several pathways, e.g. in the urea cycle (this pathway). Arginine contributes to the biosynthesis of polyamines (compare superpathway of polyamine biosynthesis), represents a storage and transport form of nitrogen and is a precursor for the formation of the signaling molecule nitric oxide (NO) (see citrulline-nitric oxide cycle) [PMID 13958361]. It has been shown that in plants arginine embodies the highest amount of free amino acid nitrogen which can reach up to 50% in developing seedlings [PMID 16666818]. In this cycle urea is formed from two amino groups stemming from arginine and ammonia. In comparison to ammonia urea is a rather nontoxic compound and may serve as storage compound for recyclable nitrogen. About the pathway: Most but not all enzymes involved in the urea cycle have been characterized in plants. While information about argininosuccinate synthase and carbamoyl phosphate synthase (ammonia) remains sparse the three residual enzymes, ornithine carbamoyltransferase, argininosuccinate lyase and arginase have been distinguished in Arabidopsis thaliana. The cDNA encoding for ornithine carbamoyltransferase (OTC) catalyzing the formation of citrulline has been identified from a T-DNA-tagged mutant [PMID 10561504] and the argininosuccinate lyase, the enzyme that reversibly converts argininosuccinate to arginine and fumarate has been partially purified from Arabidopsis [PMID 17651442]. The last step in the pathway the hydrolyzation of arginine to form ornithine under the liberation of urea is catalyzed by arginase. The enzymatic activity has bee confirmed by functional complementation of an arginase-deficient yeast mutant [PMID 7770544]. Arginase has been localized to mitochondria in soybean [PMID 10787060] which is also expected to be the case for other plants. Therefore arginine must enter the mitochondrion for further metabolization (e.g. arginase), and the resulting ornithine is exported from this organelle indicating the existence of amino acid transporters involved in the pathway. Recently mitochondrial transporters specific for arginine have been found and characterized in Arabidopsis supporting the current view of the pathway [PMID 16730327].
